Enterobacter sp. RHBSTW-00975

Carbohydrate-active enzymes of this genome, by CAZy family (locus or protein name [GenBank protein]).
Taxonomy ID: 2742673
Lineage: cellular organisms; Bacteria; Pseudomonadati; Pseudomonadota; Gammaproteobacteria; Enterobacterales; Enterobacteriaceae; Enterobacter; unclassified Enterobacter
Glycoside Hydrolases (GH) in 77 proteins; GlycosylTransferases (GT) in 43 proteins; Polysaccharide Lyases (PL) in 1 proteins; Carbohydrate Esterases (CE) in 6 proteins; Carbohydrate-Binding Modules (CBM) in 13 proteins

GH1
  HV340_16325 [QLO90091.1]
  HV340_18405 [QLO90468.1]
  HV340_06775 [QLO88327.1]
  HV340_18250 [QLO90439.1]
  HV340_00255 [QLO87120.1]
  HV340_18525 (BglA) [QLO90490.1]
  HV340_17745 [QLO90341.1]
GH2
  HV340_05070 [QLO88015.1]
  HV340_23785 (LacZ) [QLO91623.1]
GH3
  HV340_08485 (NagZ) [QLO88643.1]
  HV340_09305 [QLO88793.1]
  HV340_15090 (BglX) [QLO89866.1]
GH4
  HV340_16540 [QLO90134.1]
  HV340_09075 [QLO88752.1]
  HV340_00100 [QLO87090.1]
GH5
  HV340_02565 [QLO87548.1]
GH5+CBM35
  HV340_18410 [QLO90469.1]
GH8
  HV340_21990 (BcsZ) [QLO91520.1]
  HV340_22030 [QLO91144.1]
GH13
  HV340_11190 (TreY) [QLO89149.1]
  HV340_02405 (TreC) [QLO87520.1]
  HV340_13735 (AmyA) [QLO89618.1]
  HV340_11900 [QLO89282.1]
  HV340_00900 [QLO87244.1]
  HV340_10735 [QLO89062.1]
GH18
  HV340_08915 [QLO88721.1]
GH18+CBM5+CBM5
  HV340_07200 [QLO88410.1]
GH19
  HV340_04405 [QLO87885.1]
GH19+CBM73
  HV340_07210 [QLO88412.1]
GH20
  HV340_02425 [QLO87523.1]
GH23
  HV340_12965 (EmtA) [QLO89482.1]
  HV340_03060 (SltY) [QLO87640.1]
  HV340_16675 (MltF) [QLO90161.1]
  HV340_07205 (IagB) [QLO88411.1]
  HV340_18845 (MltC) [QLO91499.1]
GH23+CBM50+CBM50
  HV340_04070 (MltD) [QLO87827.1]
GH24
  HV340_17050 [QLO90225.1]
  HV340_08840 [QLO88706.1]
  HV340_19785 [QLO90724.1]
  HV340_19555 [QLO90678.1]
  HV340_21925 (fragment) [QLO91125.1]
GH26
  HV340_08635 [QLO88670.1]
GH31
  HV340_06860 [QLO88343.1]
  HV340_00510 (YicI) [QLO87169.1]
GH32
  HV340_11305 [QLO89167.1]
GH36
  HV340_20145 [QLO90793.1]
  HV340_22765 [QLO91270.1]
GH37
  HV340_12945 [QLO89478.1]
  HV340_21910 (TreF) [QLO91122.1]
GH38
  HV340_06315 (MngB) [QLO88243.1]
  HV340_02385 [QLO87516.1]
GH42
  HV340_07935 [QLO88540.1]
GH43
  HV340_03605 [QLO87743.1]
GH43+CBM91
  HV340_02495 [QLO87536.1]
GH53
  HV340_07930 [QLO88539.1]
GH65
  HV340_11865 [QLO89275.1]
GH73
  HV340_08350 (FlgJ) [QLO88617.1]
  HV340_13985 (FlgJ) [QLO89666.1]
GH77
  HV340_21425 (MalQ) [QLO91031.1]
GH88
  HV340_19235 [QLO90618.1]
GH102
  HV340_18120 (MltA) [QLO90416.1]
GH103
  HV340_17665 (MltB) [QLO90326.1]
GH105
  HV340_13390 [QLO89560.1]
GH127
  HV340_00830 [QLO87230.1]
GH154
  HV340_19245 [QLO90620.1]
GH186
  HV340_08195 (MdoG) [QLO88586.1]
  HV340_10800 [QLO89074.1]
GHnc
  HV340_00905 [QLO87245.1]
  HV340_00130 [QLO87096.1]
  HV340_23695 [QLO91613.1]
  HV340_08435 (YceG) [QLO88633.1]
GT2
  HV340_14805 (WcaA) [QLO89813.1]
  HV340_14675 [QLO89788.1]
  HV340_00700 [QLO87204.1]
  HV340_14785 (WcaE) [QLO89809.1]
  HV340_00660 [QLO87197.1]
  HV340_18935 (PgaC) [QLO90565.1]
  HV340_00620 [QLO87189.1]
  HV340_00630 [QLO87191.1]
  HV340_08200 (MdoH) [QLO88587.1]
  HV340_21805 (ArnC) [QLO91516.1]
  HV340_22000 (BcsA) [QLO91139.1]
  HV340_21730 [QLO91091.1]
GT4
  HV340_00640 [QLO87193.1]
  HV340_14760 (WcaI) [QLO89805.1]
  HV340_14730 (WcaL) [QLO89799.1]
  HV340_00635 [QLO87192.1]
GT5
  HV340_21465 (GlgA) [QLO91039.1]
GT9
  HV340_00675 (RfaF) [QLO87200.1]
  HV340_00670 (RfaC) [QLO87199.1]
  HV340_00645 (RfaQ) [QLO87194.1]
  HV340_08730 [QLO88686.1]
  HV340_00695 [QLO91351.1]
GT19
  HV340_03920 (LpxB) [QLO87803.1]
GT20
  HV340_13510 (OtsA) [QLO89582.1]
GT26
  HV340_22315 (RffM) [QLO91190.1]
GT28
  HV340_03505 (MurG) [QLO87724.1]
GT30
  HV340_00625 (WaaA) [QLO87190.1]
GT35
  HV340_21430 (MalP) [QLO91032.1]
  HV340_21460 (GlgP) [QLO91038.1]
GT51
  HV340_16525 (PbpC) [QLO90131.1]
  HV340_03765 (MrcB) [QLO87772.1]
  HV340_20465 (MtgA) [QLO90853.1]
  HV340_21330 (MrcA) [QLO91013.1]
GT56
  HV340_22330 [QLO91192.1]
GT83
  HV340_21790 (ArnT) [QLO91102.1]
GT111
  HV340_14670 [QLO89787.1]
GT118
  HV340_14685 [QLO89790.1]
GT119
  HV340_03500 (FtsW) [QLO87723.1]
  HV340_05970 (MrdB) [QLO88185.1]
GT120
  HV340_22325 (WzyE) [QLO91191.1]
GT121
  HV340_00655 [QLO87196.1]
GTnc
  HV340_14795 (WcaC) [QLO89811.1]
  HV340_14700 (PseG) [QLO89793.1]
PL22
  HV340_18325 [QLO90453.1]
CE4
  HV340_07850 (PuuE) [QLO88524.1]
CE4+GH153
  HV340_18930 (PgaB) [QLO90564.1]
CE8
  HV340_06490 [QLO88271.1]
CE9
  HV340_20120 (NagA) [QLO90788.1]
  HV340_06120 (NagA) [QLO88207.1]
CE11
  HV340_03535 (LpxC) [QLO87730.1]
CBM34+GH13
  HV340_04755 (MalZ) [QLO87953.1]
CBM48+GH13
  HV340_11185 (GlgX) [QLO89148.1]
  HV340_11195 (TreZ) [QLO89150.1]
  HV340_21480 (GlgB) [QLO91042.1]
  HV340_21475 (GlgX) [QLO91041.1]
CBM50
  HV340_18460 [QLO90478.1]
  HV340_17880 (NlpD) [QLO90368.1]
  HV340_13300 (MepM) [QLO89544.1]